Pantothenate and CoA biosynthesis - Shewanella litorisediminis
KEGG pathway slit00770
Organism: Shewanella litorisediminis (Prokaryotes > Bacteria > other Gammaproteobacteria > Shewanella)
Genes are placed on KEGG's reference pathway by orthology. The organism may not use every step.
Class: Metabolism > Metabolism of cofactors and vitamins

## Coenzyme A biosynthesis, pantothenate => CoA (module M00120, complete in this genome)
1. Pantothenate => D-4'-Phosphopantothenate. ATP + Pantothenate <=> ADP + D-4'-Phosphopantothenate (R03018, EC 2.7.1.33). Catalysed by type I pantothenate kinase: JQC75_00920.
2. D-4'-Phosphopantothenate => (R)-4'-Phosphopantothenoyl-L-cysteine. CTP + D-4'-Phosphopantothenate + L-Cysteine <=> CMP + Diphosphate + (R)-4'-Phosphopantothenoyl-L-cysteine (R04231, EC 6.3.2.5). Catalysed by phosphopantothenoylcysteine decarboxylase / phosphopantothenate---cysteine ligase: coaBC (JQC75_01530).
3. (R)-4'-Phosphopantothenoyl-L-cysteine => Pantetheine 4'-phosphate. (R)-4'-Phosphopantothenoyl-L-cysteine <=> Pantetheine 4'-phosphate + CO2 (R03269, EC 4.1.1.36). Catalysed by phosphopantothenoylcysteine decarboxylase / phosphopantothenate---cysteine ligase: coaBC.
4. Pantetheine 4'-phosphate <=> Dephospho-CoA. ATP + Pantetheine 4'-phosphate <=> Diphosphate + Dephospho-CoA (R03035, EC 2.7.7.3). Catalysed by pantetheine-phosphate adenylyltransferase: coaD (JQC75_00530).
5. Dephospho-CoA => CoA. ATP + Dephospho-CoA <=> ADP + CoA (R00130, EC 2.7.1.24). Catalysed by dephospho-CoA kinase: coaE (JQC75_01770).

## Pantothenate biosynthesis, valine/L-aspartate => pantothenate (module M00119, partly present)
1. L-Valine <=> 3-Methyl-2-oxobutanoic acid. L-Valine + 2-Oxoglutarate <=> 3-Methyl-2-oxobutanoic acid + L-Glutamate (R01214, EC 2.6.1.42). Catalysed by branched-chain amino acid aminotransferase: JQC75_16965.
2. 3-Methyl-2-oxobutanoic acid => 2-Dehydropantoate. 5,10-Methylenetetrahydrofolate + 3-Methyl-2-oxobutanoic acid + H2O <=> Tetrahydrofolate + 2-Dehydropantoate (R01226, EC 2.1.2.11). Catalysed by 3-methyl-2-oxobutanoate hydroxymethyltransferase: panB (JQC75_03655).
3. 2-Dehydropantoate <=> (R)-Pantoate. (R)-Pantoate + NADP+ <=> 2-Dehydropantoate + NADPH + H+ (R02472, EC 1.1.1.169). Catalysed by 2-dehydropantoate 2-reductase: JQC75_13275.
4. New starting compound: L-Aspartate => beta-Alanine. L-Aspartate <=> beta-Alanine + CO2 (R00489, EC 4.1.1.11). Catalysed by aspartate 1-decarboxylase: panP (JQC75_05885).
5. (R)-Pantoate + beta-Alanine => Pantothenate. ATP + (R)-Pantoate + beta-Alanine <=> AMP + Diphosphate + Pantothenate (R02473, EC 6.3.2.1). Catalysed by pantoate--beta-alanine ligase: JQC75_03650.

## Further reactions
- Pantetheine 4'-phosphate <=> Dephospho-CoA. Dephospho-CoA + H2O <=> Pantetheine 4'-phosphate + AMP (R03036, EC 3.6.1.9). Catalysed by nucleoside triphosphate diphosphatase: mazG (JQC75_04980).
- CoA + Apo-[acyl-carrier protein] => Acyl-carrier protein + Adenosine 3',5'-bisphosphate. CoA + Apo-[acyl-carrier protein] <=> Adenosine 3',5'-bisphosphate + Acyl-carrier protein (R01625, EC 2.7.8.7, 2.7.8.-). Catalysed by holo-[acyl-carrier protein] synthase: JQC75_04190; 4'-phosphopantetheinyl transferase: JQC75_05470.
- Acyl-carrier protein => Pantetheine 4'-phosphate + Apo-[acyl-carrier protein]. Acyl-carrier protein + H2O <=> Pantetheine 4'-phosphate + Apo-[acyl-carrier protein] (R01623, EC 3.1.4.14). Catalysed by acyl carrier protein phosphodiesterase: JQC75_11250.
- Pyruvate => (S)-2-Acetolactate. (S)-2-Acetolactate + CO2 <=> 2 Pyruvate (R00226, EC 2.2.1.6). Catalysed by acetolactate synthase I/II/III large subunit: JQC75_10320, JQC75_16855; acetolactate synthase I/III small subunit: ilvN (JQC75_10325); acetolactate synthase II small subunit: ilvM (JQC75_16850).
- (S)-2-Acetolactate => (R)-2,3-Dihydroxy-3-methylbutanoate. (R)-2,3-Dihydroxy-3-methylbutanoate + NADP+ <=> (S)-2-Acetolactate + NADPH + H+ (R04439, EC 1.1.1.86). Catalysed by ketol-acid reductoisomerase: ilvC (JQC75_16860).
- (R)-2,3-Dihydroxy-3-methylbutanoate => 3-Methyl-2-oxobutanoic acid. (R)-2,3-Dihydroxy-3-methylbutanoate <=> 3-Methyl-2-oxobutanoic acid + H2O (R04441, EC 4.2.1.9). Catalysed by dihydroxy-acid dehydratase: ilvD (JQC75_16845).
- Pantetheine => Pantetheine 4'-phosphate. ATP + Pantetheine <=> ADP + Pantetheine 4'-phosphate (R02971, EC 2.7.1.33). Catalysed by type I pantothenate kinase: JQC75_00920.
- N-((R)-Pantothenoyl)-L-cysteine => (R)-4'-Phosphopantothenoyl-L-cysteine. ATP + N-((R)-Pantothenoyl)-L-cysteine <=> ADP + (R)-4'-Phosphopantothenoyl-L-cysteine (R04391, EC 2.7.1.33). Catalysed by type I pantothenate kinase: JQC75_00920.

## Modules complete in this genome
- Valine/isoleucine biosynthesis, pyruvate => valine / 2-oxobutanoate => isoleucine (M00019)
- Coenzyme A biosynthesis, pantothenate => CoA (M00120)
